Organism: Temnothorax curvispinosus. Proteins placed by automatic annotation (unreviewed entries).

Member: aldose 1-epimerase (EC 5.1.3.3). Genes: LOC112461320 (A0A6J1QMP5)
  alpha-D-glucose = beta-D-glucose [RHEA:10264]
  alpha-D-galactose = beta-D-galactose [RHEA:28675]
Member: hexokinase (EC 2.7.1.1); glucokinase (EC 2.7.1.2). Genes: LOC112465487 (A0A6J1R7A3)
  D-glucose + ATP = D-glucose 6-phosphate + ADP + H(+) [RHEA:17825]
  a D-hexose + ATP = a D-hexose 6-phosphate + ADP + H(+) [RHEA:22740]
  D-fructose + ATP = D-fructose 6-phosphate + ADP + H(+) [RHEA:16125]

Pathway: hexose metabolism (carbohydrate metabolism) in Temnothorax curvispinosus.
